2-deoxy-D-ribose 1-phosphate degradation in Chloropsis cyanopogon

Class: Carbohydrate degradation. Proteins placed by automatic annotation (unreviewed entries).

Sub-pathway: D-glyceraldehyde 3-phosphate and acetaldehyde from 2-deoxy-alpha-D-ribose 1-phosphate
Step 2 of 2: deoxyribose-phosphate aldolase (EC 4.1.2.4). Genes: Dera (CHLCYA_R04909, A0A852APN2)
  2-deoxy-D-ribose 5-phosphate = D-glyceraldehyde 3-phosphate + acetaldehyde [RHEA:12821]
